Protein export - Silene latifolia (white campion)
KEGG pathway slaf03060
Organism: Silene latifolia (white campion) (Eukaryotes > Plants > Eudicots > Pink family)
Projected from a reference pathway through KEGG orthologs, so not all of it need apply to this organism.
Only part of this genome's gene assignments is listed here.
Class: Genetic Information Processing > Folding, sorting and degradation

## Genes
141586781: ATPase GET3B-like [K01551; EC 7.3.2.7, 7.3.-.-]
141596722: ATPase GET3A-like [K01551; EC 7.3.2.7, 7.3.-.-]
141596838: ATPase GET3A-like [K01551; EC 7.3.2.7, 7.3.-.-]
141600412: ATPase GET3B-like [K01551; EC 7.3.2.7, 7.3.-.-]
141605153: ATPase GET3A-like [K01551; EC 7.3.2.7, 7.3.-.-]
141618979: signal recognition particle subunit SRP19 [K03105]
141652801: signal recognition particle subunit SRP68 [K03107]
141647897: signal recognition particle subunit SRP72 [K03108]
141605138: fused signal recognition particle receptor [K03110]
141657497: sec-independent protein translocase protein TatA [K03116]
141598966: sec-independent protein translocase protein TatC [K03118]
141591444: inner membrane protein PPF-1, chloroplastic-like [K03217]
141605204: protein transport protein Sec61 subunit beta-like [K09481]
141656742: luminal-binding protein-like [K09490; EC 5.6.1.10]
141596183: uncharacterized protein LOC141596183 [K10956]
141646582: translocation protein SEC62 [K12275]
141644394: signal peptidase complex subunit 1-like [K12946; EC 3.4.-.-]
141642404: signal peptidase complex subunit 3A-like [K12948; EC 3.4.-.-]
141589227: protein GET1-like [K22384]
141639171: protein GET1-like [K22384]
141648322: protein GET1-like [K22384]
141599997: Golgi to ER traffic protein 4 [K23387]
141606097: large proline-rich protein BAG6 [K23390]
141612410: uncharacterized protein LOC141612410 [K27164]
